Selenocysteinyl-tRNA(Sec) biosynthesis in Chanos chanos

Class: Aminoacyl-tRNA biosynthesis. Proteins placed by automatic annotation (unreviewed entries).

Sub-pathway: selenocysteinyl-tRNA(Sec) from L-seryl-tRNA(Sec) (archaeal/eukaryal route)
Step 2 of 2: O-phospho-L-seryl-tRNA(Sec):L-selenocysteinyl-tRNA synthase (EC 2.9.1.2). Genes: sepsecs (A0A6J2VW03)
  O-phospho-L-seryl-tRNA(Sec) + selenophosphate + H2O = L-selenocysteinyl-tRNA(Sec) + 2 phosphate [RHEA:25041]
